Organism: Halosolutus gelatinilyticus SQT-29-1, genome GCF_023028105.1 (Euryarchaeota); 25 of 33 orthologous groups of one pathway present.

- Rpl7Ae, Ribosomal protein L7Ae (RNA K-turn-binding protein) (COG1358): MUH00_RS19015 (WP_247001321.1, 120 aa)
- RPP1A, Ribosomal protein L12E/L44/L45/RPP1/RPP2 (COG2058): MUH00_RS16380 (WP_247000403.1, 112 aa)
- RPL15A, Ribosomal protein L15E (COG1632): MUH00_RS02930 (WP_247002281.1, 196 aa)
- RPL18A, Ribosomal protein L18E (COG1727): MUH00_RS18885 (WP_247001271.1, 117 aa)
- RPL19A, Ribosomal protein L19E (COG2147): MUH00_RS00445 (WP_247001582.1, 149 aa)
- RPL20A, Ribosomal protein L20A (L18A) (COG2157): MUH00_RS08495 (WP_247003662.1, 57 aa)
- RPL21A, Ribosomal protein L21E (COG2139): MUH00_RS01585 (WP_247002003.1, 102 aa)
- RPL24A, Ribosomal protein L24E (COG2075): MUH00_RS19025 (WP_247001324.1, 135 aa)
- RPL31A, Ribosomal protein L31E (COG2097): MUH00_RS08515 (WP_247003666.1, 92 aa)
- Rpl32e, Ribosomal protein L32E (COG1717): MUH00_RS00450 (WP_247001584.1, 239 aa)
- RPL43A, Ribosomal protein L37AE/L43A (COG1997): MUH00_RS13865 (WP_246999506.1, 86 aa)
- RPL37A, Ribosomal protein L37E (COG2126): MUH00_RS01865 (WP_247002077.1, 58 aa)
- RPL39, Ribosomal protein L39E (COG2167): MUH00_RS08520 (WP_247003667.1, 50 aa)
- RPL40A, Ribosomal protein L40E (COG1552): MUH00_RS04655 (WP_247002599.1, 49 aa)
- RPL42A, Ribosomal protein L44E (COG1631): MUH00_RS12930 (WP_246999143.1, 94 aa)
- RPS3A, Ribosomal protein S3AE (COG1890): MUH00_RS13715 (WP_246999451.1, 213 aa)
- RPS4A, Ribosomal protein S4E (COG1471): MUH00_RS00475 (WP_247001594.1, 233 aa)
- RPS6A, Ribosomal protein S6E (S10) (COG2125): MUH00_RS05240 (WP_247002745.1, 130 aa)
- RPS8A, Ribosomal protein S8E (COG2007): MUH00_RS19270 (WP_247001408.1, 123 aa)
- RPS17A, Ribosomal protein S17E (COG1383): MUH00_RS17130 (WP_247000660.1, 63 aa)
- RPS19A, Ribosomal protein S19E (S16A) (COG2238): MUH00_RS05655 (WP_247002893.1, 151 aa)
- RPS24A, Ribosomal protein S24E (COG2004): MUH00_RS04370 (WP_247002545.1, 106 aa)
- RPS27ae, Ribosomal protein S27AE (COG1998): MUH00_RS04365 (WP_247002544.1, 44 aa)
- RPS27A, Ribosomal protein S27E (COG2051): MUH00_RS12925 (WP_246999142.1, 57 aa)
- RPS28A, Ribosomal protein S28E/S33 (COG2053): MUH00_RS19020 (WP_247001323.1, 74 aa)
Not found in this genome: RPL13 (COG4352), RPL14A (COG2163), RPL30E (COG1911), RPL34A (COG2174), Rpl35A (COG2451), RPS25 (COG4901), RPS26B (COG4830), RPS30 (COG4919)

Pathway or system: Archaeal ribosomal proteins.
